GMP biosynthesis in Meloidogyne hapla

Class: Purine metabolism. Proteins placed by automatic annotation (unreviewed entries).

Other members. Genes: A0A1I8B3Q7
